Organism: Oryza sativa ssp. japonica
Source: MapMan bin assignment (PLAZA 5.0)

Genes assigned to this bin (2):
- LOC4326915 (coatomer subunit beta-2)
- LOC4349913 (coatomer subunit beta-1-like)

MapMan bin: Vesicle trafficking > Golgi-ER retrograde trafficking > Coat protein I (COPI) coatomer machinery > coat protein complex > cargo adaptor F-subcomplex > subunit beta
Identifier: 22.2.1.1.4.1
Parent bin: Vesicle trafficking > Golgi-ER retrograde trafficking > Coat protein I (COPI) coatomer machinery > coat protein complex > cargo adaptor F-subcomplex
